Pectin degradation in Photobacterium damselae subsp. damselae CIP 102761

Class: Glycan metabolism. Proteins placed by automatic annotation (unreviewed entries).

Sub-pathway: 2-dehydro-3-deoxy-D-gluconate from pectin
Step 4 of 5: 5-dehydro-4-deoxy-D-glucuronate isomerase (EC 5.3.1.17). Genes: kduI (VDA_001075, D0Z3S4)
  5-dehydro-4-deoxy-D-glucuronate = 3-deoxy-D-glycero-2,5-hexodiulosonate [RHEA:23896]
